Proteasome - Acropora digitifera (stony coral)
KEGG pathway adf03050
Organism: Acropora digitifera (stony coral) (Eukaryotes > Animals > other Eumetazoa > Cnidarians)
Genes are placed on KEGG's reference pathway by orthology. The organism may not use every step.
Class: Genetic Information Processing > Folding, sorting and degradation

The proteasome is a protein-destroying apparatus involved in many essential cellular functions, such as regulation of cell cycle, cell differentiation, signal transduction pathways, antigen processing for appropriate immune responses, stress signaling, inflammatory responses, and apoptosis. It is capable of degrading a variety of cellular proteins in a rapid and timely fashion and most substrate proteins are modified by ubiquitin before their degradation by the proteasome. The proteasome is a large protein complex consisting of a proteolytic core called the 20S particle and ancillary factors that regulate its activity in various ways. The most common form is the 26S proteasome containing one 20S core particle and two 19S regulatory particles that enable the proteasome to degrade ubiquitinated proteins by an ATP-dependent mechanism. Another form is the immunoproteasome containing two 11S regulatory particles, PA28 alpha and PA28 beta, which are induced by interferon gamma under the conditions of intensified immune response. Other regulatory particles include PA28 gamma and PA200. Although PA28 gamma also belongs to a family of activators of the 20S proteasome, it is localized within the nucleus and forms a homoheptamer. PA28 gamma has been implicated in the regulation of cell cycle progression and apoptosis. PA200 has been identified as a large nuclear protein that stimulates proteasomal hydrolysis of peptides.

## Genes
  107330565: 26S proteasome non-ATPase regulatory subunit 3-like [K03033]
  107338361: 26S proteasome non-ATPase regulatory subunit 3-like [K03033]
  107327335: 26S proteasome non-ATPase regulatory subunit 9-like [K06693]
  107354930: 26S proteasome non-ATPase regulatory subunit 9-like [K06693]
  107333481: 26S proteasome non-ATPase regulatory subunit 12-like [K03035]
  107330821: 26S proteasome non-ATPase regulatory subunit 11-like [K03036]
  107350261: 26S proteasome non-ATPase regulatory subunit 6-like [K03037]
  107341102: 26S proteasome non-ATPase regulatory subunit 13-like [K03039]
  107357475: 26S proteasome non-ATPase regulatory subunit 14-like [K03030]
  107334764: 26S proteasome non-ATPase regulatory subunit 8-like [K03031]
  107331416: 26S proteasome complex subunit DSS1-like [K10881]
  107349707: 26S proteasome non-ATPase regulatory subunit 4-like [K03029]
  107350005: 26S proteasome non-ATPase regulatory subunit 2-like [K03028]
  107340265: 26S proteasome non-ATPase regulatory subunit 1-like [K03032]
  107334608: proteasomal ubiquitin receptor ADRM1-like [K06691]
  107344031: 26S protease regulatory subunit 7 [K03061]
  107357914: 26S protease regulatory subunit 4 [K03062]
  107339508: 26S protease regulatory subunit 8-like [K03066]
  107338539: 26S protease regulatory subunit 10B [K03064]
  107345166: 26S protease regulatory subunit 6A-like [K03065]
  107332090: 26S protease regulatory subunit 6B [K03063]
  107340288: 26S protease regulatory subunit 6B [K03063]
  107332006: proteasome activator complex subunit 3-like [K06698]
  107345510: proteasome activator complex subunit 4-like [K06699]
  107355549: proteasome activator complex subunit 4-like [K06699]
  107339050: proteasome subunit alpha type-6-like [K02730; EC 3.4.25.1]
  107351868: proteasome subunit alpha type-2 [K02726; EC 3.4.25.1]
  107345647: proteasome subunit alpha type-7-like [K02731; EC 3.4.25.1]
  107330309: proteasome subunit alpha type-5-like [K02729; EC 3.4.25.1]
  107340108: proteasome subunit alpha type-5-like [K02729; EC 3.4.25.1]
  107337943: proteasome subunit alpha type-1-like [K02725; EC 3.4.25.1]
  107338916: proteasome subunit alpha type-1-like [K02725; EC 3.4.25.1]
  107327342: uncharacterized LOC107327342 [K02727; EC 3.4.25.1]
  107337712: proteasome subunit beta type-6-like [K02738; EC 3.4.25.1]
  107338484: proteasome subunit beta type-6-like [K02738; EC 3.4.25.1]
  107327972: proteasome subunit beta type-7-like [K02739; EC 3.4.25.1]
  107332931: proteasome subunit beta type-7-like [K02739; EC 3.4.25.1]
  107347462: proteasome subunit beta type-3-like [K02735; EC 3.4.25.1]
  107349047: proteasome subunit beta type-2-like [K02734; EC 3.4.25.1]
  107351025: proteasome subunit beta type-2-like [K02734; EC 3.4.25.1]
  107326939: proteasome subunit beta type-5-like [K02737; EC 3.4.25.1]
  107351253: proteasome subunit beta type-4-like [K02736; EC 3.4.25.1]
  107350741: proteasome inhibitor PI31 subunit-like [K06700]
  107342506: proteasome maturation protein-like [K11599]

## Related pathways
  Ubiquitin mediated proteolysis
